Lipoprotein biosynthesis (signal peptide cleavage) in Pelagibacterium luteolum

Class: Protein modification. Proteins placed by automatic annotation (unreviewed entries).

Other members. Genes: lspA (SAMN04487974_102456, A0A1G7TZY5)
